A KEGG organism pathway
Organism: Paenibacillus larvae (Prokaryotes > Bacteria > Bacilli > Paenibacillus)
The steps and any description are KEGG's general ones. This genome's genes are matched to them by orthology.

Genes:
- secY (ERIC2_c38300): protein translocase subunit SecY [K03076]
- secE (ERIC2_c38651): preprotein translocase, SecE subunit [K03073]
- ERIC2_c02650: hypothetical protein [K03075]
- secDF (ERIC2_c27930): protein translocase subunit SecDF [K03072]
- secF (ERIC2_c27920): protein translocase subunit SecF [K03074]
- ERIC2_c27980: preprotein translocase subunit YajC-like protein [K03210]
- yidC (ERIC2_c41270): membrane protein insertase YidC [K03217]
- secA (ERIC2_c01190): protein translocase subunit SecA [K03070; EC 7.4.2.8]
- ffh (ERIC2_c21990): signal recognition particle protein Ffh [K03106; EC 3.6.5.4]
- ftsY (ERIC2_c22010): cell division protein, FtsY-like protein [K03110]
- ERIC2_c03630: twin-arginine translocation protein, TatA/E family subunit [K03116]
- tatA (ERIC2_c11820): Sec-independent protein translocase protein TatA [K03116]
- tatC (ERIC2_c03640): Sec-independent protein translocase protein TatC [K03118]
- sipS (ERIC2_c21930): signal peptidase I [K03100; EC 3.4.21.89]
- ERIC2_c31810: signal peptidase I [K03100; EC 3.4.21.89]
- ERIC2_c35880: type I signal peptidase-like protein [K03100; EC 3.4.21.89]
- lspA (ERIC2_c24460): lipoprotein signal peptidase LspA [K03101; EC 3.4.23.36]

This pathway is Protein export - Paenibacillus larvae.
KEGG pathway plv03060
Class: Genetic Information Processing > Folding, sorting and degradation
